Organism: Durio zibethinus
Source: MapMan bin assignment (PLAZA 5.0)

Genes assigned to this bin (3):
- Duzib128G1423
- Duzib177G0154
- Duzib177G0906

MapMan bin: Nucleotide metabolism > purines > catabolism > guanosine deaminase (GSDA)
Identifier: 6.1.5.2
Parent bin: Nucleotide metabolism > purines > catabolism
